Isopentenyl diphosphate biosynthesis via mevalonate pathway in Dinoponera quadriceps

Class: Isoprenoid biosynthesis. Proteins placed by automatic annotation (unreviewed entries).

Sub-pathway: isopentenyl diphosphate from (R)-mevalonate
Step 1 of 3: mevalonate kinase (EC 2.7.1.36). Genes: LOC106745144 (A0A6P3XCG2)
  (R)-mevalonate + ATP = (R)-5-phosphomevalonate + ADP + H(+) [RHEA:17065]

Not placed at a step:
Other members. Genes: LOC106751928 (A0A6P3YE66)
